Mycolic acid biosynthesis in Actinocrinis puniceicyclus

Class: Lipid metabolism. Proteins placed by automatic annotation (unreviewed entries).

Member: enoyl-[acyl-carrier-protein] reductase (NADH) (EC 1.3.1.9). Genes: fabI (KGA66_18140, A0A8J7WS49)
  a 2,3-saturated acyl-[ACP] + NAD(+) = a (2E)-enoyl-[ACP] + NADH + H(+) [RHEA:10240]
